Path2Models BMID000000141759: Biosynthesis of unsaturated fatty acids
Organism: Dictyostelium discoideum AX4
13 reactions and 15 genes.
The model assigns no subsystems; reactions are grouped by the KEGG pathway of their KEGG reaction, so a group may be only a fragment of its pathway. Arrows are two-way because the pipeline did not curate directions.

1. Palmitoyl-CoA hydrolase (MNXR1988_i), EC 3.1.2.2, 3.1.2.22
   H2O + palmitoyl-CoA ⇌ H(+) + palmitate + CoA  (intracellular)
   Genes: ppt1 or ppt2 or ppt3 or fcsA or fcsB

2. R07953 (MNXR60588_i), EC 2.3.1.16
   CoA + (6Z,9Z,12Z,15Z,18Z)-3-Oxotetracosapenta-6,9,12,15,18-enoyl-CoA ⇌ acetyl-CoA(4-) + (4Z,7Z,10Z,13Z,16Z)-Docosapentaenoyl-CoA  (intracellular)
   Genes: DDB_G0274339

3. R07937 (MNXR60579_i), EC 2.3.1.16, 2.8.3.8
   CoA + (6Z,9Z,12Z,15Z,18Z,21Z)-3-Oxotetracosahexa-6,9,12,15,18,21-enoyl-CoA ⇌ acetyl-CoA(4-) + (4Z,7Z,10Z,13Z,16Z,19Z)-Docosahexaenoyl-CoA  (intracellular)
   Genes: DDB_G0274339

4. R07950 (MNXR60587_i), EC 1.3.3.6
   FAD + (6Z,9Z,12Z,15Z,18Z)-Tetracosapentaenoyl-CoA ⇌ FADH2 + (2E,6Z,9Z,12Z,15Z,18Z)-Tetracosahexa-2,6,9,12,15,18-enoyl-CoA  (intracellular)
   Genes: DDB_G0270990 or DDB_G0286669 or DDB_G0289993

5. R07759 (MNXR60504_i), EC 1.1.1.-, 1.1.1.211, 1.1.1.330
   H(+) + 3-oxooctadecanoyl-CoA(4-) + NADPH ⇌ 3-hydroxyoctadecanoyl-CoA(4-) + NADP(+)  (intracellular)
   Genes: DDB_G0275049

6. R07760 (MNXR55317_i), EC 4.2.1.-, 4.2.1.134, 4.2.1.17, 4.2.1.74
   H2O + trans-2-octadecenoyl-CoA(4-) ⇌ 3-hydroxyoctadecanoyl-CoA(4-)  (intracellular)
   Genes: DDB_G0278113

7. R07763 (MNXR192_i), EC 1.1.1.100
   H(+) + 3-Oxostearoyl-[acp] + NADPH ⇌ 3-Hydroxyoctadecanoyl-[acp] + NADP(+)  (intracellular)
   Genes: DDB_G0275049

8. R07764 (MNXR148_i), EC 4.2.1.134
   H2O + (2E)-Octadecenoyl-[acp] ⇌ 3-Hydroxyoctadecanoyl-[acp]  (intracellular)
   Genes: DDB_G0278113

9. R07761 (MNXR60505_i), EC 1.3.1.-, 1.3.1.38
   H(+) + NADPH + trans-2-octadecenoyl-CoA(4-) ⇌ stearoyl-CoA(4-) + NADP(+)  (intracellular)
   Genes: gpsn2

10. steroyl-CoA,hydrogen-donor:oxygen oxidoreductase (MNXR14994_i), EC 1.14.19.1
   2 H(+) + 2 ferrocytochrome b5 + stearoyl-CoA(4-) + dioxygen ⇌ 2 ferricytochrome b5 + 2 H2O + oleoyl-CoA(4-)  (intracellular)
   Genes: DDB_G0273105 or DDB_G0273837 or DDB_G0288801

11. R07765 (MNXR1839_i), EC 1.3.1.93
   H(+) + NADH(2-) + (2E)-Octadecenoyl-[acp] ⇌ Octadecanoyl-[acyl-carrier protein] + NAD(+)  (intracellular)
   Genes: gpsn2

12. Acyl-[acyl-carrier-protein],hydrogen-donor:oxygen oxidoreductase (MNXR59480_i), EC 1.14.19.2
   Oleoyl-[acyl-carrier protein] + 2 H2O + an oxidized electron acceptor ⇌ Octadecanoyl-[acyl-carrier protein] + AH2 + dioxygen  (intracellular)
   Genes: DDB_G0273105 or DDB_G0273837 or DDB_G0288801

13. R07934 (MNXR60578_i), EC 1.3.3.6
   FAD + (6Z,9Z,12Z,15Z,18Z,21Z)-Tetracosahexaenoyl-CoA ⇌ FADH2 + (2E,6Z,9Z,12Z,15Z,18Z,21Z)-Tetracosahepta-2,6,9,12,15,18,21-enoyl- CoA  (intracellular)
   Genes: DDB_G0270990 or DDB_G0286669 or DDB_G0289993